AMP biosynthesis via salvage pathway in Chelatococcus asaccharovorans

Class: Purine metabolism. Proteins placed by automatic annotation (unreviewed entries).

Sub-pathway: AMP from ADP
Step 1 of 1: adenylate kinase (EC 2.7.4.3). Genes: adk (C7450_106389, A0A2V3U5G9)
  AMP + ATP = 2 ADP [RHEA:12973]

Sub-pathway: AMP from adenine
Step 1 of 1: adenine phosphoribosyltransferase (EC 2.4.2.7). Genes: apt (C7450_10993, A0A2V3U059)
  AMP + diphosphate = 5-phospho-alpha-D-ribose 1-diphosphate + adenine [RHEA:16609]
